# WNT6
Organism: Homo sapiens
Evidence: text mining, prediction, high-throughput screens or automatic expansion of pathway diagrams; not curated as such by hand
Identifier: Q9Y6F9
Protein name: Protein Wnt-6

Text-mined or predicted regulation:
- Transcription factors without a cited paper, each regulates transcription of WNT6: CEBPA, CTCF, E2F1, EGR1, TFAP2C [PAZAR, DoRothEA confidence D]